# Folate biosynthesis - Microbispora hainanensis
KEGG pathway mhai00790
Organism: Microbispora hainanensis (Prokaryotes > Bacteria > Actinomycetota > Microbispora)
Projected from a reference pathway through KEGG orthologs, so not all of it need apply to this organism.
Class: Metabolism > Metabolism of cofactors and vitamins

Tetrahydrofolate biosynthesis, GTP => THF (module M00126, partly present)
Step 1: GTP => Formamidopyrimidine nucleoside triphosphate. GTP + H2O <=> Formamidopyrimidine nucleoside triphosphate (R00428, EC 3.5.4.16). Catalysed by GTP cyclohydrolase IA: folE (OHB01_05345), folE (OHB01_08295), OHB01_12865.
Step 2: Formamidopyrimidine nucleoside triphosphate => 2,5-Diaminopyrimidine nucleoside triphosphate. Formamidopyrimidine nucleoside triphosphate + H2O <=> 2,5-Diaminopyrimidine nucleoside triphosphate + Formate (R05046, EC 3.5.4.16). Catalysed by GTP cyclohydrolase IA: folE, OHB01_12865.
Step 3: 2,5-Diaminopyrimidine nucleoside triphosphate <=> 2,5-Diamino-6-(5'-triphosphoryl-3',4'-trihydroxy-2'-oxopentyl)-amino-4-oxopyrimidine (R05048, EC 3.5.4.16). Catalysed by GTP cyclohydrolase IA: folE, OHB01_12865.
Step 4: 2,5-Diamino-6-(5'-triphosphoryl-3',4'-trihydroxy-2'-oxopentyl)-amino-4-oxopyrimidine => 7,8-Dihydroneopterin 3'-triphosphate. 7,8-Dihydroneopterin 3'-triphosphate + H2O <=> 2,5-Diamino-6-(5'-triphosphoryl-3',4'-trihydroxy-2'-oxopentyl)-amino-4-oxopyrimidine (R04639, EC 3.5.4.16). Catalysed by GTP cyclohydrolase IA: folE, OHB01_12865.
Step 5: 7,8-Dihydroneopterin 3'-triphosphate => Dihydroneopterin phosphate. Reaction R04638. No gene is listed for this step.
Step 6: Dihydroneopterin phosphate => 7,8-Dihydroneopterin. Reaction R04621. No gene is listed for this step.
Alternative to steps 5-6: 7,8-Dihydroneopterin 3'-triphosphate => 7,8-Dihydroneopterin. 7,8-Dihydroneopterin 3'-triphosphate + 3 H2O <=> 7,8-Dihydroneopterin + 3 Orthophosphate (R04620, EC 3.1.3.1). Catalysed by alkaline phosphatase: OHB01_27125; alkaline phosphatase D: OHB01_21175.
Step 7: 7,8-Dihydroneopterin => 6-(Hydroxymethyl)-7,8-dihydropterin. 7,8-Dihydroneopterin <=> Glycolaldehyde + 6-(Hydroxymethyl)-7,8-dihydropterin (R03504, EC 4.1.2.25). Catalysed by 7,8-dihydroneopterin aldolase/epimerase/oxygenase: folB (OHB01_08280).
Step 8: 6-(Hydroxymethyl)-7,8-dihydropterin => 6-Hydroxymethyl-7,8-dihydropterin diphosphate. ATP + 6-(Hydroxymethyl)-7,8-dihydropterin <=> AMP + 6-Hydroxymethyl-7,8-dihydropterin diphosphate (R03503, EC 2.7.6.3). Catalysed by 2-amino-4-hydroxy-6-hydroxymethyldihydropteridine diphosphokinase: folK (OHB01_08275).
Step 9: From the product of step 7: 6-(Hydroxymethyl)-7,8-dihydropterin => Dihydropteroate. 6-(Hydroxymethyl)-7,8-dihydropterin + 4-Aminobenzoate <=> Dihydropteroate + H2O (R03066, EC 2.5.1.15). Catalysed by dihydropteroate synthase: folP (OHB01_08290).
Step 10: From the product of step 8: 6-Hydroxymethyl-7,8-dihydropterin diphosphate => Dihydropteroate. 6-Hydroxymethyl-7,8-dihydropterin diphosphate + 4-Aminobenzoate <=> Diphosphate + Dihydropteroate (R03067, EC 2.5.1.15). Catalysed by dihydropteroate synthase: folP.
Step 11: Dihydropteroate => Dihydrofolate. ATP + Dihydropteroate + L-Glutamate <=> ADP + Orthophosphate + Dihydrofolate (R02237, EC 6.3.2.12, 6.3.2.17). Catalysed by dihydrofolate synthase / folylpolyglutamate synthase: OHB01_39880.
Step 12: Dihydrofolate <=> Tetrahydrofolate. Reaction R00936 or R00939. No gene is listed for this step.

PreQ1 biosynthesis, GTP => 7-Aminomethyl-7-deazaguanine (module M00988, partly present)
Step 1: GTP => Formamidopyrimidine nucleoside triphosphate. Reaction R00428 (folE, OHB01_12865), as in step 1 of module M00126.
Step 2: Formamidopyrimidine nucleoside triphosphate => 2,5-Diaminopyrimidine nucleoside triphosphate. Reaction R05046 (folE, OHB01_12865), as in step 2 of module M00126.
Step 3: 2,5-Diaminopyrimidine nucleoside triphosphate => 2,5-Diamino-6-(5'-triphosphoryl-3',4'-trihydroxy-2'-oxopentyl)-amino-4-oxopyrimidine. Reaction R05048 (folE, OHB01_12865), as in step 3 of module M00126.
Step 4: 2,5-Diamino-6-(5'-triphosphoryl-3',4'-trihydroxy-2'-oxopentyl)-amino-4-oxopyrimidine => 7,8-Dihydroneopterin 3'-triphosphate. Reaction R04639 (folE, OHB01_12865), as in step 4 of module M00126.
Step 5: 7,8-Dihydroneopterin 3'-triphosphate => 6-Carboxy-5,6,7,8-tetrahydropterin. 7,8-Dihydroneopterin 3'-triphosphate + H2O <=> 6-Carboxy-5,6,7,8-tetrahydropterin + Acetaldehyde + Triphosphate (R09959, EC 4.1.2.50). Catalysed by 6-pyruvoyltetrahydropterin/6-carboxytetrahydropterin synthase: OHB01_12870.
Step 6: 6-Carboxy-5,6,7,8-tetrahydropterin => 7-Carboxy-7-carbaguanine. 6-Carboxy-5,6,7,8-tetrahydropterin <=> 7-Carboxy-7-carbaguanine + Ammonia (R10002, EC 4.3.99.3). Catalysed by 7-carboxy-7-deazaguanine synthase: OHB01_12875.
Step 7: 7-Carboxy-7-carbaguanine => 7-Cyano-7-carbaguanine. Reaction R09978. No gene is listed for this step.
Step 8: 7-Cyano-7-carbaguanine => 7-Aminomethyl-7-carbaguanine. Reaction R07605. No gene is listed for this step.

Molybdenum cofactor biosynthesis, GTP => molybdenum cofactor (module M00880, partly present)
Step 1: GTP => (8S)-3',8-Cyclo-7,8-dihydroguanosine 5'-triphosphate. GTP + S-Adenosyl-L-methionine + Reduced acceptor <=> (8S)-3',8-Cyclo-7,8-dihydroguanosine 5'-triphosphate + 5'-Deoxyadenosine + L-Methionine + Acceptor (R09394, EC 4.1.99.22). Catalysed by GTP 3',8-cyclase: moaA (OHB01_34255).
Step 2: (8S)-3',8-Cyclo-7,8-dihydroguanosine 5'-triphosphate => Precursor Z. (8S)-3',8-Cyclo-7,8-dihydroguanosine 5'-triphosphate + H2O <=> Precursor Z + Diphosphate (R11372, EC 4.6.1.17). Catalysed by cyclic pyranopterin monophosphate synthase: moaC (OHB01_05675).
Step 3: Precursor Z => Molybdopterin. Precursor Z + 2 Thiocarboxy-[sulfur-carrier protein] <=> Molybdopterin + 2 Sulfur-carrier protein (R09395, EC 2.8.1.12). Catalysed by molybdopterin synthase catalytic subunit: OHB01_04025.
Step 4: Molybdopterin => Adenylated molybdopterin. Reaction R09726. No gene is listed for this step.
Step 5: Adenylated molybdopterin => Molybdoenzyme molybdenum cofactor. Adenylated molybdopterin + Molybdate <=> Molybdoenzyme molybdenum cofactor + AMP + H2O (R09735, EC 2.10.1.1). Catalysed by molybdopterin molybdotransferase: OHB01_05680.

Further reactions
GTP => 2,5-Diamino-6-(5-phospho-D-ribosylamino)pyrimidin-4(3H)-one. GTP + 4 H2O <=> Formate + 2,5-Diamino-6-(5-phospho-D-ribosylamino)pyrimidin-4(3H)-one + 2 Orthophosphate (R00425, EC 3.5.4.25). Catalysed by 3,4-dihydroxy 2-butanone 4-phosphate synthase / GTP cyclohydrolase II: OHB01_24020.
7,8-Dihydroneopterin 3'-triphosphate => 6-Pyruvoyltetrahydropterin. 7,8-Dihydroneopterin 3'-triphosphate <=> 6-Pyruvoyltetrahydropterin + Triphosphate (R04286, EC 4.2.3.12). Catalysed by 6-pyruvoyltetrahydropterin/6-carboxytetrahydropterin synthase: OHB01_12870.
7,8-Dihydroneopterin => 7,8-Dihydroxanthopterin. 7,8-Dihydroneopterin + Oxygen <=> 7,8-Dihydroxanthopterin + Formate + Glycolaldehyde (R11037, EC 1.13.11.81). Catalysed by 7,8-dihydroneopterin aldolase/epimerase/oxygenase: folB.
7,8-Dihydroneopterin <=> 7,8-Dihydromonapterin (R11073, EC 5.1.99.8). Catalysed by 7,8-dihydroneopterin aldolase/epimerase/oxygenase: folB.
Tetrahydrofolate <=> THF-L-glutamate. ATP + Tetrahydrofolate + L-Glutamate <=> ADP + Orthophosphate + THF-L-glutamate (R00942, EC 6.3.2.17). Catalysed by dihydrofolate synthase / folylpolyglutamate synthase: OHB01_39880.
Tetrahydrobiopterin => 4a-Hydroxytetrahydrobiopterin. L-Phenylalanine + Tetrahydrobiopterin + Oxygen <=> L-Tyrosine + 4a-Hydroxytetrahydrobiopterin (R07211, EC 1.14.16.1). Catalysed by phenylalanine-4-hydroxylase: OHB01_20910.
4a-Hydroxytetrahydrobiopterin => Dihydrobiopterin. 4a-Hydroxytetrahydrobiopterin <=> Dihydrobiopterin + H2O (R04734, EC 4.2.1.96). Catalysed by 4a-hydroxytetrahydrobiopterin dehydratase: OHB01_01665.
Chorismate => 4-Amino-4-deoxychorismate. Chorismate + L-Glutamine <=> 4-Amino-4-deoxychorismate + L-Glutamate (R01716, EC 2.6.1.85). Catalysed by para-aminobenzoate synthetase component II: OHB01_11100; para-aminobenzoate synthetase component I: OHB01_35945; para-aminobenzoate synthetase: pabB (OHB01_07950).
THF-polyglutamate <=> THF-polyglutamate. ATP + THF-polyglutamate(n) + L-Glutamate <=> ADP + Orthophosphate + THF-polyglutamate(n+1) (R04241, EC 6.3.2.17). Catalysed by dihydrofolate synthase / folylpolyglutamate synthase: OHB01_39880.
